fructan degradation

Organism: Solanum melongena
Source: EggplantCyc enzyme list, placed on PMN pathways by enzyme name (computationally predicted pathway/genome database)

Identifier: PWY-862
Synonyms: fructan mobilization
Pathway class: Sugar Biosynthesis; Polysaccharide Degradation
Expected taxonomic range: Embryophyta
Evidence in the reference record: computational

Summary (from the reference record of this pathway):
Fructans are soluble linear or branched polymers of fructose that have β-2,1- or β-2,6-linkage. They are among the few abundant storage carbohydrates in plants and are accumulated in roots, tubers, bulbs, stems, leaves, and seeds. In addition to their function as storage carbohydrates, fructans may have functions involved in drought and cold tolerance. Fructans are mobilized (or degraded) to fructose in the vacuole where they were initially accumulated. In plants, the degradation of fructans is catalyzed by fructan 1-exohydrolase which hydrolyzes the β-2,1-linkages and /or fructan 6-exohydrolase which hydrolyzes the β-2,6-linkages. The released fructose re-enters cell metabolism in the cytosol. Defoliation of grasses by grazing, mowing and cutting requires that they rejuvenate and regrow for survival. This kind of regrowth is a poorly understood phenomenon; temperate grasses which accumulate fructans, when defoliated induce the activity of fructan exohydrolases. This enzyme degrades fructans to provide the carbon source for regrowth [PMID 21317211]

Steps:
1. a levan + H2O => D-fructofuranose + sucrose (EC 3.2.1.-; RXN-12220)
   no enzyme is linked to this step in the database
2. 6G,6-kestotetraose + H2O <=> 6G-kestotriose + D-fructose (EC 3.2.1.-; RXN-1863)
   no enzyme is linked to this step in the database
3. 1-kestotriose + H2O => D-fructofuranose + sucrose (EC 3.2.1.80; RXN-1841)
   enzyme: fructan 1-exohydrolase, encoded by SME2.5_09449.1_G00003.1, SME2.5_01725.1_G00001.1

Genes (2): SME2.5_09449.1_G00003.1, SME2.5_01725.1_G00001.1
